Pathway: D-Glutamine and D-glutamate metabolism - Mus musculus (house mouse)
KEGG pathway mmu00471
Organism: Mus musculus (house mouse) (Eukaryotes > Animals > Mammals > Rodents)
Class: Metabolism > Metabolism of other amino acids

[Reactions]
L-Glutamine => L-Glutamate. L-Glutamine + H2O <=> L-Glutamate + Ammonia (R00256, EC 3.5.1.2). Catalysed by glutaminase: Gls2 (216456), Gls (14660).
L-Glutamate <=> 2-Oxoglutarate. L-Glutamate + NAD+ + H2O <=> 2-Oxoglutarate + Ammonia + NADH + H+ (R00243, EC 1.4.1.3). Catalysed by glutamate dehydrogenase (NAD(P)+): Glud1 (14661).
L-Glutamate <=> 2-Oxoglutarate. L-Glutamate + NADP+ + H2O <=> 2-Oxoglutarate + Ammonia + NADPH + H+ (R00248, EC 1.4.1.3). Catalysed by glutamate dehydrogenase (NAD(P)+): Glud1.
D-Glutamate => 5-Oxo-D-proline. D-Glutamate <=> 5-Oxo-D-proline + H2O (R01583, EC 4.2.1.48). Catalysed by D-glutamate cyclase: Dglucy (217830).
D-Glutamine => D-Glutamate. D-Glutamine + H2O <=> D-Glutamate + Ammonia (R01579, EC 3.5.1.2). Catalysed by glutaminase: Gls2, Gls.

[Compounds on the reference map, across all species]
L-Glutamate; 2-Oxoglutarate; L-Glutamine; D-Glutamate; UDP-N-acetylmuramoyl-L-alanyl-D-glutamate; D-Glutamine; UDP-N-acetylmuramate; UDP-N-acetylmuramoyl-L-alanine; 5-Oxo-D-proline; D-Glutamyl-peptide; 5-D-Glutamyl-D-glutamyl-peptide; Poly-gamma-D-glutamate; UDP-N-acetyl-alpha-D-muramoyl-L-alanyl-L-glutamate

[Related pathways]
Citrate cycle (TCA cycle); Alanine, aspartate and glutamate metabolism; Amino sugar and nucleotide sugar metabolism
